# Predicted complex ATXN2-ATXN2L-DDX6-DMRTB1 and others
Organism: Homo sapiens
Complex Portal accession: CPX-15183

Components:
1. GIGYF1 (GRB10-interacting GYF protein 1, UniProt O75420)
2. DDX6 (Probable ATP-dependent RNA helicase DDX6, UniProt P26196)
3. LSM12 (Protein LSM12, UniProt Q3MHD2)
4. ATXN2L (Ataxin-2-like protein, UniProt Q8WWM7)
5. TRIM11 (E3 ubiquitin-protein ligase TRIM11, UniProt Q96F44)
6. DMRTB1 (Doublesex- and mab-3-related transcription factor B1, UniProt Q96MA1)
7. ATXN2 (Ataxin-2, UniProt Q99700)
8. MCRIP2 (MAPK regulated corepressor interacting protein 2, UniProt Q9BUT9)

hu.MAP: huMAP3_14201.1
Evidence: machine learning method evidence used in automatic assertion (ECO:0008004)